Pathway: Pyruvate metabolism - Jonesia denitrificans
KEGG pathway jde00620
Organism: Jonesia denitrificans (Prokaryotes > Bacteria > Actinomycetota > Jonesia)
Derived from the reference map by orthology, which does not show that the pathway is active here.
Class: Metabolism > Carbohydrate metabolism

Pyruvate oxidation, pyruvate => acetyl-CoA (module M00307, complete in this genome)
1) Pyruvate + Thiamin diphosphate => 2-(alpha-Hydroxyethyl)thiamine diphosphate. Pyruvate + Thiamin diphosphate <=> 2-(alpha-Hydroxyethyl)thiamine diphosphate + CO2 (R00014, EC 1.2.4.1). Catalysed by pyruvate dehydrogenase E1 component: Jden_1512.
2) 2-(alpha-Hydroxyethyl)thiamine diphosphate + Enzyme N6-(lipoyl)lysine <=> [Dihydrolipoyllysine-residue acetyltransferase] S-acetyldihydrolipoyllysine + Thiamin diphosphate (R03270, EC 1.2.4.1). Catalysed by pyruvate dehydrogenase E1 component: Jden_1512.
3) [Dihydrolipoyllysine-residue acetyltransferase] S-acetyldihydrolipoyllysine <=> Acetyl-CoA + Enzyme N6-(dihydrolipoyl)lysine. Acetyl-CoA + Enzyme N6-(dihydrolipoyl)lysine <=> CoA + [Dihydrolipoyllysine-residue acetyltransferase] S-acetyldihydrolipoyllysine (R02569, EC 2.3.1.12). Catalysed by pyruvate dehydrogenase E2 component (dihydrolipoyllysine-residue acetyltransferase): Jden_1476.
- Alternative to steps 1-3: Pyruvate => Acetyl-CoA. Pyruvate + CoA + NAD+ <=> Acetyl-CoA + CO2 + NADH + H+ (R00209, EC 1.2.1.104). Catalysed by pyruvate dehydrogenase E1 component: Jden_1512; dihydrolipoyl dehydrogenase: Jden_1475; pyruvate dehydrogenase E2 component (dihydrolipoyllysine-residue acetyltransferase): Jden_1476.
4) Enzyme N6-(dihydrolipoyl)lysine <=> Enzyme N6-(lipoyl)lysine. Enzyme N6-(dihydrolipoyl)lysine + NAD+ <=> Enzyme N6-(lipoyl)lysine + NADH + H+ (R07618, EC 1.8.1.4). Catalysed by dihydrolipoyl dehydrogenase: Jden_1475.

Phosphate acetyltransferase-acetate kinase pathway, acetyl-CoA => acetate (module M00579, complete in this genome)
1) Acetyl-CoA <=> Acetyl phosphate. Acetyl-CoA + Orthophosphate <=> CoA + Acetyl phosphate (R00230, EC 2.3.1.8). Catalysed by phosphate acetyltransferase: Jden_0643.
2) Acetyl phosphate <=> Acetate. ATP + Acetate <=> ADP + Acetyl phosphate (R00315, EC 2.7.2.1). Catalysed by acetate kinase: Jden_0642.

Further reactions
- Oxaloacetate <=> (S)-Malate. (S)-Malate + NAD+ <=> Oxaloacetate + NADH + H+ (R00342, EC 1.1.1.37). Catalysed by malate dehydrogenase: Jden_0688.
- Phosphoenolpyruvate => Pyruvate. ATP + Pyruvate <=> ADP + Phosphoenolpyruvate (R00200, EC 2.7.1.40). Catalysed by pyruvate kinase: Jden_1221.
- Acetyl-CoA + Formate <=> Pyruvate. Acetyl-CoA + Formate <=> CoA + Pyruvate (R00212, EC 2.3.1.54). Catalysed by formate C-acetyltransferase: Jden_1398.
- Acetate <=> Acetyl adenylate. ATP + Acetate <=> Diphosphate + Acetyl adenylate (R00316, EC 6.2.1.1). Catalysed by acetyl-CoA synthetase: Jden_2230.
- Acetyl adenylate <=> Acetyl-CoA. Acetyl adenylate + CoA <=> AMP + Acetyl-CoA (R00236, EC 6.2.1.1). Catalysed by acetyl-CoA synthetase: Jden_2230.
- Acetyl-CoA => Acetoacetyl-CoA. 2 Acetyl-CoA <=> CoA + Acetoacetyl-CoA (R00238, EC 2.3.1.9). Catalysed by acetyl-CoA C-acetyltransferase: Jden_2378.
- Pyruvate => Oxaloacetate. ATP + Pyruvate + HCO3- <=> ADP + Orthophosphate + Oxaloacetate (R00344, EC 6.4.1.1). Catalysed by pyruvate carboxylase: Jden_1298.
- Pyruvate => Acetate. Pyruvate + Ubiquinone + H2O <=> Acetate + Ubiquinol + CO2 (R03145, EC 1.2.5.1). Catalysed by pyruvate dehydrogenase (quinone): Jden_0024.
- Acetyl-CoA => Malonyl-CoA. ATP + Acetyl-CoA + HCO3- <=> ADP + Orthophosphate + Malonyl-CoA (R00742, EC 6.4.1.2). Catalysed by acetyl-CoA/propionyl-CoA/long-chain acyl-CoA carboxylase, biotin carboxylase, biotin carboxyl carrier protein: Jden_0845.
- Acetyl-CoA => alpha-Isopropylmalate. alpha-Isopropylmalate + CoA <=> Acetyl-CoA + 3-Methyl-2-oxobutanoic acid + H2O (R01213, EC 2.3.3.13). Catalysed by 2-isopropylmalate synthase: Jden_1540, Jden_1702.
- Phosphoenolpyruvate => Pyruvate. Nucleoside triphosphate + Pyruvate <=> NDP + Phosphoenolpyruvate (R02320, EC 2.7.1.40). Catalysed by pyruvate kinase: Jden_1221.
- (S)-Malate <=> Fumarate. (S)-Malate <=> Fumarate + H2O (R01082, EC 4.2.1.2). Catalysed by fumarate hydratase, class II: Jden_0742.
- (S)-Malate <=> Oxaloacetate. (S)-Malate + FAD <=> Oxaloacetate + FADH2 (R01257, EC 1.1.5.4). Catalysed by malate dehydrogenase (quinone): Jden_1572.
- (S)-Lactate <=> Pyruvate. (S)-Lactate + NAD+ <=> Pyruvate + NADH + H+ (R00703, EC 1.1.1.27). Catalysed by L-lactate dehydrogenase: Jden_1053.
- Ethanol <=> Acetaldehyde. Ethanol + NADP+ <=> Acetaldehyde + NADPH + H+ (R00746, EC 1.1.1.2). Catalysed by alcohol dehydrogenase (NADP+): Jden_0114.
- Acetaldehyde <=> Acetyl-CoA. Acetaldehyde + CoA + NAD+ <=> Acetyl-CoA + NADH + H+ (R00228, EC 1.2.1.10). Catalysed by acetaldehyde dehydrogenase / alcohol dehydrogenase: Jden_1798.
- Acetaldehyde <=> Acetate. Acetaldehyde + NAD+ + H2O <=> Acetate + NADH + H+ (R00710, EC 1.2.1.3). Catalysed by aldehyde dehydrogenase (NAD+): Jden_1965.
- Ethanol <=> Acetaldehyde. Ethanol + NAD+ <=> Acetaldehyde + NADH + H+ (R00754, EC 1.1.1.1). Catalysed by acetaldehyde dehydrogenase / alcohol dehydrogenase: Jden_1798.

Compounds on the reference map, across all species
Pyruvate; Acetyl-CoA; Acetate; Oxaloacetate; Succinate; Formate; Thiamin diphosphate; Phosphoenolpyruvate; Malonyl-CoA; Acetaldehyde; Fumarate; (S)-Malate; (S)-Lactate; Acetyl phosphate; (R)-Lactate; Acetoacetyl-CoA; (S)-Lactaldehyde; Ethanol; Methylglyoxal; (R)-Lactaldehyde; (R)-2-Hydroxybutane-1,2,4-tricarboxylate; (R)-2-Ethylmalate; alpha-Isopropylmalate; Acetylenedicarboxylate; (R)-S-Lactoylglutathione; 2-Hydroxyethylenedicarboxylate; 2-(alpha-Hydroxyethyl)thiamine diphosphate; Acetyl adenylate; 2-Propylmalate; Enzyme N6-(lipoyl)lysine; Enzyme N6-(dihydrolipoyl)lysine; [Dihydrolipoyllysine-residue acetyltransferase] S-acetyldihydrolipoyllysine

Modules complete in this genome
- Phosphate acetyltransferase-acetate kinase pathway, acetyl-CoA => acetate (M00579)
- Pyruvate oxidation, pyruvate => acetyl-CoA (M00307)

Related pathways
- Glycolysis / Gluconeogenesis; Citrate cycle (TCA cycle); Fatty acid biosynthesis; Alanine, aspartate and glutamate metabolism; Glycine, serine and threonine metabolism; Valine, leucine and isoleucine biosynthesis; Lysine biosynthesis; Glyoxylate and dicarboxylate metabolism; Propanoate metabolism; Butanoate metabolism; Nicotinate and nicotinamide metabolism
